AGORA2 Faecalibacterium prausnitzii ERR1022279: Heme synthesis
Organism: Faecalibacterium prausnitzii ERR1022279
7 reactions and 1 gene.

1. Ferrochelatase, Cytosol (FCLTc)
   Fe2+ + Protoporphyrin → 2 H+ + Protoheme  (cytosol)

2. glutamate-1-semialdehyde aminotransferase (G1SAT), EC 5.4.3.8
   L-Glutamate 1-semialdehyde ⇌ 5-Amino-4-oxopentanoate  (cytosol)

3. Porphobilinogen Synthase (PPBNGS), EC 4.2.1.24
   2 5-Amino-4-oxopentanoate → 2 H2O + H+ + Porphobilinogen  (cytosol)

4. Hydroxymethylbilane Synthase (HMBS), EC 2.5.1.61, 4.3.1.8
   H2O + 4 Porphobilinogen → Hydroxymethylbilane + 4 Ammonium  (cytosol)

5. Uroporphyrinogen-Iii Synthase (UPP3S), EC 4.2.1.75
   Hydroxymethylbilane → H2O + Uroporphyrinogen III  (cytosol)

6. Uroporphyrinogen Decarboxylase (Uroporphyrinogen Iii) (UPPDC1), EC 4.1.1.37
   4 H+ + Uroporphyrinogen III → 4 CO2 + Coproporphyrinogen III  (cytosol)

7. Coproporphyrinogen Oxidase (O2 Required) (CPPPGO), EC 1.3.3.3
   Coproporphyrinogen III + 2 H+ + O2 → 2 CO2 + 2 H2O + Protoporphyrinogen IX  (cytosol)
   Genes: ERR1022279.contigs.RAST.CDS.394